Type IV secretion system in Geothrix oryzae Red222

Genome GCF_030295385.1 (Acidobacteriota); 1 of 18 orthologous groups present.

- VirD4, Type IV secretion/DNA transfer system ATPase VirD4/TraG/TraD (COG3505): QUD34_RS04200 (WP_286355348.1, 761 aa)
Not found in this genome: VirB1 (COG6031), VirB2 (COG3838), VirB3 (COG3702), VirB4 (COG3451), VirB5 (COG6032), VirB6 (COG3704), VirB7 (COG6033), VirB8 (COG3736), VirB9 (COG3504), VirB10 (COG2948), VirB11 (COG0630), VirD2 (COG3843), VirJ (COG3946), TraF (COG4959), TrbD (COG5268), TrbF (COG3701), TrbL (COG3846)
